Cell cycle organisation > DNA replication > preinitiation > origin recognition complex > component ORC1
Oryza sativa Kitaake, MapMan bin assignment (PLAZA 5.0)

Identifier: 13.2.1.1.1
Parent bin: Cell cycle organisation > DNA replication > preinitiation > origin recognition complex

Genes assigned to this bin (1):
- OsKitaake06g061100
